Organism: Rattus norvegicus (translated from human by orthology)
Evidence: text mining, prediction, high-throughput screens or automatic expansion of pathway diagrams; not curated as such by hand

Text-mined or predicted regulation:
1. Esr1 induces transcription of [this gene product] [ExTRI; PMID 23626833]
2. Rela induces transcription of [this gene product] [ExTRI; PMID 23626833]
3. Sp1 (Transcription factor Sp1) induces transcription of [this gene product] [ExTRI; PMID 11098147]
4. Transcription factors without a cited paper, each regulates transcription of [this gene product]: A0A8I5ZMQ8, Egr1, Foxa1, Gata2, Gata3, Mitf, Tal1, Tfap2c, Tp53 [PAZAR, DoRothEA confidence D]; A0A8I6AKC1, A6HC66, A6HID6, Lyl1, Nfkb1, Nr4a1, Otx2, Smad1, Smad4 [ReMap, DoRothEA confidence D]; Spi1 [PAZAR, ReMap, DoRothEA confidence B]

Target: A6IMW7
Identifier: A6IMW7